One subsystem of sjapgem S.japonica carotenoid curated, a genome-scale metabolic model of Saccharina japonica: 5 reactions and 7 genes.

1. RXN-16020
   3-oxo-icosatetraenoyl-CoA + H+ + NAD(P)H → (8Z,11Z,14Z,17Z)-3-hydroxy-icosa-8,11,14,17-tetraenoyl-CoA + NAD(P)+  (cytosol)
   Genes: SJ06969

2. RXN-16021
   (8Z,11Z,14Z,17Z)-3-hydroxy-icosa-8,11,14,17-tetraenoyl-CoA → (2E,8Z,11Z,14Z,17Z)-icosa-2,8,11,14,17-pentaenoyl-CoA + H2O  (cytosol)
   Genes: (SJ06882) or (SJ00783)

3. α-linolenate Δ6-desaturase
   a [glycerolipid]-α-linolenate + oxygen + 2 a ferrocytochrome b5 + 2 H+ → a [glycerolipid]-stearidonate + 2 a ferricytochrome b5 + 2 H2O  (cytosol)
   Genes: SJ05483

4. RXN-16041
   a [glycerolipid]-stearidonate + coenzyme A → stearidonoyl-CoA + a glycerolipid  (cytosol)
   Genes: (SJ09127) or (SJ13643) or (SJ22477)

5. RXN-16042
   a glycerolipid + (8Z,11Z,14Z,17Z)-icosa-8,11,14,17-tetraenoyl-CoA → coenzyme A + a [glycerolipid]-icosatetraenoate  (cytosol)
   Genes: (SJ09127) or (SJ13643) or (SJ22477)

Subsystem: icosapentaenoate biosynthesis I (lower eukaryotes)